Pathway: Folate biosynthesis - Methylocystis rosea
KEGG pathway mros00790
Organism: Methylocystis rosea (Prokaryotes > Bacteria > Alphaproteobacteria > Methylocystis)
The steps and any description are KEGG's general ones. This genome's genes are matched to them by orthology.
Class: Metabolism > Metabolism of cofactors and vitamins

[PreQ1 biosynthesis, GTP => 7-Aminomethyl-7-deazaguanine (module M00988, complete in this genome)]
1. GTP => Formamidopyrimidine nucleoside triphosphate. GTP + H2O <=> Formamidopyrimidine nucleoside triphosphate (R00428, EC 3.5.4.16). Catalysed by GTP cyclohydrolase IA: folE (EHO51_04895), folE (EHO51_13350), folE (EHO51_20015).
2. Formamidopyrimidine nucleoside triphosphate => 2,5-Diaminopyrimidine nucleoside triphosphate. Formamidopyrimidine nucleoside triphosphate + H2O <=> 2,5-Diaminopyrimidine nucleoside triphosphate + Formate (R05046, EC 3.5.4.16). Catalysed by GTP cyclohydrolase IA: folE.
3. 2,5-Diaminopyrimidine nucleoside triphosphate <=> 2,5-Diamino-6-(5'-triphosphoryl-3',4'-trihydroxy-2'-oxopentyl)-amino-4-oxopyrimidine (R05048, EC 3.5.4.16). Catalysed by GTP cyclohydrolase IA: folE.
4. 2,5-Diamino-6-(5'-triphosphoryl-3',4'-trihydroxy-2'-oxopentyl)-amino-4-oxopyrimidine => 7,8-Dihydroneopterin 3'-triphosphate. 7,8-Dihydroneopterin 3'-triphosphate + H2O <=> 2,5-Diamino-6-(5'-triphosphoryl-3',4'-trihydroxy-2'-oxopentyl)-amino-4-oxopyrimidine (R04639, EC 3.5.4.16). Catalysed by GTP cyclohydrolase IA: folE.
5. 7,8-Dihydroneopterin 3'-triphosphate => 6-Carboxy-5,6,7,8-tetrahydropterin. 7,8-Dihydroneopterin 3'-triphosphate + H2O <=> 6-Carboxy-5,6,7,8-tetrahydropterin + Acetaldehyde + Triphosphate (R09959, EC 4.1.2.50). Catalysed by 6-pyruvoyltetrahydropterin/6-carboxytetrahydropterin synthase: EHO51_14150.
6. 6-Carboxy-5,6,7,8-tetrahydropterin => 7-Carboxy-7-carbaguanine. 6-Carboxy-5,6,7,8-tetrahydropterin <=> 7-Carboxy-7-carbaguanine + Ammonia (R10002, EC 4.3.99.3). Catalysed by 7-carboxy-7-deazaguanine synthase: queE (EHO51_14155).
7. 7-Carboxy-7-carbaguanine => 7-Cyano-7-carbaguanine. 2 ATP + Ammonia + 7-Carboxy-7-carbaguanine <=> 2 AMP + 2 Diphosphate + 7-Cyano-7-carbaguanine (R09978, EC 6.3.4.20). Catalysed by 7-cyano-7-deazaguanine synthase: queC (EHO51_02685).
8. 7-Cyano-7-carbaguanine => 7-Aminomethyl-7-carbaguanine. 7-Aminomethyl-7-carbaguanine + 2 NADP+ <=> 7-Cyano-7-carbaguanine + 2 NADPH + 2 H+ (R07605, EC 1.7.1.13). Catalysed by 7-cyano-7-deazaguanine reductase: queF (EHO51_02635).

[Molybdenum cofactor biosynthesis, GTP => molybdenum cofactor (module M00880, complete in this genome)]
1. GTP => (8S)-3',8-Cyclo-7,8-dihydroguanosine 5'-triphosphate. GTP + S-Adenosyl-L-methionine + Reduced acceptor <=> (8S)-3',8-Cyclo-7,8-dihydroguanosine 5'-triphosphate + 5'-Deoxyadenosine + L-Methionine + Acceptor (R09394, EC 4.1.99.22). Catalysed by GTP 3',8-cyclase: moaA (EHO51_13250).
2. (8S)-3',8-Cyclo-7,8-dihydroguanosine 5'-triphosphate => Precursor Z. (8S)-3',8-Cyclo-7,8-dihydroguanosine 5'-triphosphate + H2O <=> Precursor Z + Diphosphate (R11372, EC 4.6.1.17). Catalysed by cyclic pyranopterin monophosphate synthase: moaC (EHO51_08785).
3. Precursor Z => Molybdopterin. Precursor Z + 2 Thiocarboxy-[sulfur-carrier protein] <=> Molybdopterin + 2 Sulfur-carrier protein (R09395, EC 2.8.1.12). Catalysed by molybdopterin synthase catalytic subunit: EHO51_06615.
4. Molybdopterin => Adenylated molybdopterin. ATP + Molybdopterin <=> Diphosphate + Adenylated molybdopterin (R09726, EC 2.7.7.75). Catalysed by molybdopterin adenylyltransferase: EHO51_06500.
5. Adenylated molybdopterin => Molybdoenzyme molybdenum cofactor. Adenylated molybdopterin + Molybdate <=> Molybdoenzyme molybdenum cofactor + AMP + H2O (R09735, EC 2.10.1.1). Catalysed by molybdopterin molybdotransferase: EHO51_08790.

[Tetrahydrofolate biosynthesis, GTP => THF (module M00126, partly present)]
1. GTP => Formamidopyrimidine nucleoside triphosphate. Reaction R00428 (folE), as in step 1 of module M00988.
2. Formamidopyrimidine nucleoside triphosphate => 2,5-Diaminopyrimidine nucleoside triphosphate. Reaction R05046 (folE), as in step 2 of module M00988.
3. 2,5-Diaminopyrimidine nucleoside triphosphate => 2,5-Diamino-6-(5'-triphosphoryl-3',4'-trihydroxy-2'-oxopentyl)-amino-4-oxopyrimidine. Reaction R05048 (folE), as in step 3 of module M00988.
4. 2,5-Diamino-6-(5'-triphosphoryl-3',4'-trihydroxy-2'-oxopentyl)-amino-4-oxopyrimidine => 7,8-Dihydroneopterin 3'-triphosphate. Reaction R04639 (folE), as in step 4 of module M00988.
5. 7,8-Dihydroneopterin 3'-triphosphate => Dihydroneopterin phosphate. Reaction R04638. No gene is listed for this step.
6. Dihydroneopterin phosphate => 7,8-Dihydroneopterin. Reaction R04621. No gene is listed for this step.
7. 7,8-Dihydroneopterin => 6-(Hydroxymethyl)-7,8-dihydropterin. Reaction R03504. No gene is listed for this step.
8. 6-(Hydroxymethyl)-7,8-dihydropterin => 6-Hydroxymethyl-7,8-dihydropterin diphosphate. ATP + 6-(Hydroxymethyl)-7,8-dihydropterin <=> AMP + 6-Hydroxymethyl-7,8-dihydropterin diphosphate (R03503, EC 2.7.6.3). Catalysed by 2-amino-4-hydroxy-6-hydroxymethyldihydropteridine diphosphokinase: folK (EHO51_01970).
9. From the product of step 7: 6-(Hydroxymethyl)-7,8-dihydropterin => Dihydropteroate. 6-(Hydroxymethyl)-7,8-dihydropterin + 4-Aminobenzoate <=> Dihydropteroate + H2O (R03066, EC 2.5.1.15). Catalysed by dihydropteroate synthase: folP (EHO51_01965).
10. From the product of step 8: 6-Hydroxymethyl-7,8-dihydropterin diphosphate => Dihydropteroate. 6-Hydroxymethyl-7,8-dihydropterin diphosphate + 4-Aminobenzoate <=> Diphosphate + Dihydropteroate (R03067, EC 2.5.1.15). Catalysed by dihydropteroate synthase: folP.
11. Dihydropteroate => Dihydrofolate. ATP + Dihydropteroate + L-Glutamate <=> ADP + Orthophosphate + Dihydrofolate (R02237, EC 6.3.2.12, 6.3.2.17). Catalysed by dihydrofolate synthase / folylpolyglutamate synthase: EHO51_11395.
12. Dihydrofolate <=> Tetrahydrofolate. Tetrahydrofolate + NAD+ <=> Dihydrofolate + NADH + H+ (R00936, EC 1.5.1.3). Catalysed by dihydrofolate reductase: EHO51_05025. Alternatively: Tetrahydrofolate + NADP+ <=> Dihydrofolate + NADPH + H+ (R00939, EC 1.5.1.3). Catalysed by dihydrofolate reductase: EHO51_05025.

[Further reactions]
  GTP => 2,5-Diamino-6-(5-phospho-D-ribosylamino)pyrimidin-4(3H)-one. GTP + 4 H2O <=> Formate + 2,5-Diamino-6-(5-phospho-D-ribosylamino)pyrimidin-4(3H)-one + 2 Orthophosphate (R00425, EC 3.5.4.25). Catalysed by 3,4-dihydroxy 2-butanone 4-phosphate synthase / GTP cyclohydrolase II: ribB (EHO51_02610).
  7,8-Dihydroneopterin 3'-triphosphate => 6-Pyruvoyltetrahydropterin. 7,8-Dihydroneopterin 3'-triphosphate <=> 6-Pyruvoyltetrahydropterin + Triphosphate (R04286, EC 4.2.3.12). Catalysed by 6-pyruvoyltetrahydropterin/6-carboxytetrahydropterin synthase: EHO51_14150.
  Dihydrofolate <=> Folate. Dihydrofolate + NAD+ <=> Folate + NADH + H+ (R02235, EC 1.5.1.3). Catalysed by dihydrofolate reductase: EHO51_05025.
  Folate => Tetrahydrofolate. Tetrahydrofolate + 2 NAD+ <=> Folate + 2 NADH + 2 H+ (R00937, EC 1.5.1.3). Catalysed by dihydrofolate reductase: EHO51_05025.
  Tetrahydrofolate <=> THF-L-glutamate. ATP + Tetrahydrofolate + L-Glutamate <=> ADP + Orthophosphate + THF-L-glutamate (R00942, EC 6.3.2.17). Catalysed by dihydrofolate synthase / folylpolyglutamate synthase: EHO51_11395.
  Folate => Tetrahydrofolate. Tetrahydrofolate + 2 NADP+ <=> Folate + 2 NADPH + 2 H+ (R00940, EC 1.5.1.3). Catalysed by dihydrofolate reductase: EHO51_05025.
  Dihydrofolate <=> Folate. Dihydrofolate + NADP+ <=> Folate + NADPH + H+ (R02236, EC 1.5.1.3). Catalysed by dihydrofolate reductase: EHO51_05025.
  Tetrahydrobiopterin => 4a-Hydroxytetrahydrobiopterin. L-Phenylalanine + Tetrahydrobiopterin + Oxygen <=> L-Tyrosine + 4a-Hydroxytetrahydrobiopterin (R07211, EC 1.14.16.1). Catalysed by phenylalanine-4-hydroxylase: EHO51_11125.
  4a-Hydroxytetrahydrobiopterin => Dihydrobiopterin. 4a-Hydroxytetrahydrobiopterin <=> Dihydrobiopterin + H2O (R04734, EC 4.2.1.96). Catalysed by 4a-hydroxytetrahydrobiopterin dehydratase: EHO51_01960.
  7,8-Dihydrobiopterin => Tetrahydrobiopterin. Tetrahydrobiopterin + NADP+ <=> 7,8-Dihydrobiopterin + NADPH + H+ (R11765, EC 1.5.1.3). Catalysed by dihydrofolate reductase: EHO51_05025.
  Molybdoenzyme molybdenum cofactor => Guanylyl molybdenum cofactor. Molybdoenzyme molybdenum cofactor + GTP <=> Guanylyl molybdenum cofactor + Diphosphate (R11581, EC 2.7.7.77). Catalysed by molybdenum cofactor guanylyltransferase: mobA (EHO51_06645).
  Molybdoenzyme molybdenum cofactor => Cytidylyl molybdenum cofactor. Molybdoenzyme molybdenum cofactor + CTP <=> Cytidylyl molybdenum cofactor + Diphosphate (R11582, EC 2.7.7.76). Catalysed by molybdenum cofactor cytidylyltransferase: EHO51_10235.
  Chorismate => 4-Amino-4-deoxychorismate. Chorismate + L-Glutamine <=> 4-Amino-4-deoxychorismate + L-Glutamate (R01716, EC 2.6.1.85). Catalysed by para-aminobenzoate synthetase component I: EHO51_12025.
  4-Amino-4-deoxychorismate => 4-Aminobenzoate. 4-Amino-4-deoxychorismate <=> 4-Aminobenzoate + Pyruvate (R05553, EC 4.1.3.38). Catalysed by 4-amino-4-deoxychorismate lyase: EHO51_12030.
  5,6,7,8-Tetrahydromethanopterin => Tetrahydrosarcinapterin. ATP + 5,6,7,8-Tetrahydromethanopterin + L-Glutamate <=> ADP + Orthophosphate + Tetrahydrosarcinapterin (R09594, EC 6.3.2.33). Catalysed by tetrahydromethanopterin:alpha-L-glutamate ligase: EHO51_13060.
  7,8-Dihydromethanopterin => 5,6,7,8-Tetrahydromethanopterin. 5,6,7,8-Tetrahydromethanopterin + Acceptor <=> 7,8-Dihydromethanopterin + Reduced acceptor (R10802, EC 1.5.99.15). Catalysed by dihydromethanopterin reductase (acceptor): EHO51_11415.
  5-Phospho-alpha-D-ribose 1-diphosphate + 4-Hydroxybenzoate => 4-(beta-D-Ribofuranosyl)phenol 5'-phosphate. 5-Phospho-alpha-D-ribose 1-diphosphate + 4-Hydroxybenzoate <=> 4-(beta-D-Ribofuranosyl)phenol 5'-phosphate + CO2 + Diphosphate (R11102, EC 2.4.2.54). Catalysed by beta-ribofuranosylaminobenzene 5'-phosphate synthase: EHO51_01955.
  THF-polyglutamate <=> THF-polyglutamate. ATP + THF-polyglutamate(n) + L-Glutamate <=> ADP + Orthophosphate + THF-polyglutamate(n+1) (R04241, EC 6.3.2.17). Catalysed by dihydrofolate synthase / folylpolyglutamate synthase: EHO51_11395.

[Modules complete in this genome]
  Molybdenum cofactor biosynthesis, GTP => molybdenum cofactor (M00880)
  PreQ1 biosynthesis, GTP => 7-Aminomethyl-7-deazaguanine (M00988)
